KBase model GCF_000759535.1: Tryptophan metabolism
Organism: Pseudomonas cremoricolorata
4 reactions and 5 genes.
The model file names no subsystems; reactions are grouped by the subsystem or pathway that their identifiers have in BiGG, VMH, KEGG or MetaCyc, so a group may be only a fragment of its pathway.

1. L-Tryptophan decarboxy-lyase, EC 4.1.1.105, 4.1.1.28
   L-Tryptophan + H+ → CO2 + Tryptamine  (cytosol)
   Genes: LK03_RS18820

2. L-tryptophan indole-lyase (deaminating; pyruvate-forming), EC 4.1.99.1
   H2O + L-Tryptophan → NH3 + Pyruvate + indol  (cytosol)
   Genes: LK03_RS10425

3. 3-(indol-3-yl)pyruvate carboxy-lyase [(2-indol-3-yl)acetaldehyde-forming], EC 4.1.1.43, 4.1.1.74
   H+ + Indolepyruvate → CO2 + Indoleacetaldehyde  (cytosol)
   Genes: LK03_RS18820

4. Indole-3-acetamide amidohydrolase, EC 3.5.1.4
   H2O + Indole-3-acetamide → NH3 + Indoleacetate  (cytosol)
   Genes: LK03_RS17625 and LK03_RS01825 and LK03_RS07270

Genes: LK03_RS18820, LK03_RS10425, LK03_RS17625, LK03_RS01825, LK03_RS07270